Ligases: forming carbon-oxygen bonds (EC 6.1) in the metabolic network rhea_CHLAA of Chloroflexus aurantiacus (strain ATCC 29366 / DSM 635 / J-10-fl)

- asparagine--tRNA ligase: tRNA(Asn) + L-asparagine + ATP <=> diphosphate + AMP + L-Asparaginyl-tRNA(Asn) [generic compartment 1]. Genes: Caur_1428. EC 6.1.1.22
- serine--tRNA ligase: tRNA(Ser) + ATP + L-serine <=> L-seryl-tRNA(Ser) + diphosphate + AMP [generic compartment 1]. Genes: Caur_0444. EC 6.1.1.11
- alanine--tRNA ligase: tRNA(Ala) + L-alanine + ATP <=> diphosphate + AMP + L-Alanyl-tRNA(Ala) [generic compartment 1]. Genes: Caur_3847. EC 6.1.1.7
- methionine--tRNA ligase: tRNA(Met) + ATP + L-methionine <=> diphosphate + AMP + L-Methionyl-tRNA (Met) [generic compartment 1]. Genes: Caur_3464. EC 6.1.1.10
- proline--tRNA ligase: tRNA(Pro) + L-proline + ATP <=> diphosphate + AMP + L-Prolyl-tRNA(Pro) [generic compartment 1]. Genes: Caur_1310. EC 6.1.1.15
- aspartate--tRNA(Asn) ligase: tRNA(Asx) + L-aspartate + ATP <=> L-aspartyl-tRNA(Asx) + diphosphate + AMP [generic compartment 1]. Genes: Caur_2320. EC 6.1.1.23
- arginine--tRNA ligase: tRNA(Arg) + ATP + L-arginine <=> diphosphate + AMP + L-Arginyl-tRNA(Arg) [generic compartment 1]. Genes: Caur_2024. EC 6.1.1.19
- lysine--tRNA ligase: L-lysyl-tRNA(Lys) + diphosphate + AMP <=> tRNA(Lys) + L-lysine + ATP [generic compartment 1]. Genes: Caur_1226. EC 6.1.1.6
- glutamate--tRNA ligase: tRNA(Glu) + ATP + L-glutamate <=> diphosphate + AMP + L-Glutamyl-tRNA(Glu) [generic compartment 1]. Genes: Caur_1535. EC 6.1.1.17
- serine--tRNA ligase: tRNA(Sec) + ATP + L-serine <=> L-seryl-tRNA(Sec) + diphosphate + AMP [generic compartment 1]. Genes: Caur_0444. EC 6.1.1.11
